Organism: Monodon monoceros. Proteins placed by automatic annotation (unreviewed entries).

Sub-pathway: (S)-3-hydroxy-3-methylglutaryl-CoA from 3-isovaleryl-CoA
Step 1 of 3: isovaleryl-CoA dehydrogenase (EC 1.3.8.4); short-chain acyl-CoA dehydrogenase (EC 1.3.8.1). Genes: IVD (A0A8C6B1J9)
  3-methylbutanoyl-CoA + oxidized [electron-transfer flavoprotein] + H(+) = 3-methylbut-2-enoyl-CoA + reduced [electron-transfer flavoprotein] [RHEA:12276]
  pentanoyl-CoA + oxidized [electron-transfer flavoprotein] + H(+) = (2E)-pentenoyl-CoA + reduced [electron-transfer flavoprotein] [RHEA:43456]
  butanoyl-CoA + oxidized [electron-transfer flavoprotein] + H(+) = (2E)-butenoyl-CoA + reduced [electron-transfer flavoprotein] [RHEA:24004]
  hexanoyl-CoA + oxidized [electron-transfer flavoprotein] + H(+) = (2E)-hexenoyl-CoA + reduced [electron-transfer flavoprotein] [RHEA:43464]
Step 1 of 3: isovaleryl-CoA dehydrogenase (EC 1.3.8.4); short-chain acyl-CoA dehydrogenase (EC 1.3.8.1). Genes: IVD (A0A8C6B016)
  3-methylbutanoyl-CoA + oxidized [electron-transfer flavoprotein] + H(+) = 3-methylbut-2-enoyl-CoA + reduced [electron-transfer flavoprotein] [RHEA:12276]
  pentanoyl-CoA + oxidized [electron-transfer flavoprotein] + H(+) = (2E)-pentenoyl-CoA + reduced [electron-transfer flavoprotein] [RHEA:43456]
  hexanoyl-CoA + oxidized [electron-transfer flavoprotein] + H(+) = (2E)-hexenoyl-CoA + reduced [electron-transfer flavoprotein] [RHEA:43464]
  butanoyl-CoA + oxidized [electron-transfer flavoprotein] + H(+) = (2E)-butenoyl-CoA + reduced [electron-transfer flavoprotein] [RHEA:24004]
Step 2 of 3: methylcrotonoyl-CoA carboxylase (EC 6.4.1.4). Genes: MCCC2 (A0A8C6B265)
  3-methylbut-2-enoyl-CoA + hydrogencarbonate + ATP = 3-methyl-(2E)-glutaconyl-CoA + ADP + phosphate + H(+) [RHEA:13589]

Pathway: L-leucine degradation (amino-acid degradation) in Monodon monoceros.
